# Neomycin, kanamycin and gentamicin biosynthesis - Oncorhynchus masou masou (cherry salmon)
KEGG pathway omm00524
Organism: Oncorhynchus masou masou (cherry salmon) (Eukaryotes > Animals > Fishes > other Teleostei)
Projected from a reference pathway through KEGG orthologs, so not all of it need apply to this organism.
Class: Metabolism > Biosynthesis of other secondary metabolites

[Reactions]
* D-Glucose => D-Glucose 6-phosphate. ATP + D-Glucose <=> ADP + D-Glucose 6-phosphate (R00299, EC 2.7.1.1, 2.7.1.2). Catalysed by hexokinase: 135512118, hkdc1 (135512119), 135513911, 135523434, 135523618, 135538049, 135543529, 135548639; glucokinase: 135513851, 135544458.

[Compounds on the reference map, across all species]
L-Glutamate; UDP-glucose; D-Glucose; UDP-N-acetyl-alpha-D-glucosamine; D-Glucose 6-phosphate; Acyl-carrier protein; Tobramycin; Kanamycin B; Paromomycin; Gentamicin C1a; Neamine; Apramycin; Neomycin B; Paromamine; Ribostamycin; Kanamycin A; Kanamycin C; Gentamicin A; Gentamicin C2; 2-Deoxystreptamine; Gentamicin C1; UDP-3-ketoglucose; UDP-kanosamine; Neomycin C; 2-Deoxy-scyllo-inosose; 2-Deoxy-scyllo-inosamine; 3-Amino-2,3-dideoxy-scyllo-inosose; 2'-N-Acetylparomamine; 6'-Dehydro-6'-oxoparomamine; Xylostasin; Butirosin A; Butirosin B; 2'''-N-Acetyl-6'''-deamino-6'''-hydroxyneomycin C; 6'''-Deamino-6'''-hydroxyneomycin C; 6'''-Deamino-6'''-oxoneomycin C; Gentamicin A2; Gentamicin X2; Antibiotic G-418; Antibiotic JI-20A; Antibiotic JI-20B; Gentamicin C2b; Lividomycin A; Paromomycin II; Oxyapramycin; Nebramycin factor 4; Nebramycin 5'; 5-Ribosylparomamine; Lividomycin B; 5''-Phosphoribostamycin; gamma-L-Glutamyl-butirosin B; gamma-L-Glutamyl-[acp]; 4-Aminobutyryl-[acp]; 4-(gamma-L-Glutamylamino)butanoyl-[acp]; 4-(gamma-L-Glutamylamino)-(2S)-2-hydroxybutanoyl-[acp]; 2'-Deamino-2'-hydroxyneamine; 2'-Deamino-2'-hydroxy-6'-dehydroparomamine; 2'-Deamino-2'-hydroxyparomamine; 2'-Dehydrokanamycin A; Kanamycin X; 6''-O-Carbamoylkanamycin A; 3''-Oxoribostamycin; 6'-Oxokanamycin X; 6'-Oxokanamycin C; Kanamycin D; 3''-Deamino-3''-hydroxykanamycin B; Lividamine; 6'-Oxolividamine; 4'-Oxolividamine; 4'-Oxonebramine; Nebramine; 5''-Phosphoribosylparomamine; 2'''-N-Acetyl-6'''-deamino-6'''-hydroxyparomomycin II; 6'''-Deamino-6'''-hydroxyparomomycin II; 6'''-Deamino-6'''-oxoparomomycin II; 5'''-epi-Lividomycin B; 3''-Oxogentamicin A2; 3''-Amino-3''-deoxygentamicin A2; 6'-Oxogentamicin X2; 6'-Oxo-G418; Antibiotic JI-20Ba; Gentamicin C2a

[Drugs]
* Tobramycin (JP18/USP); Apramycin (USAN/INN); Framycetin (INN); Paromomycin (INN); Bekanamycin (INN); Micronomicin (DCF); Ribostamycin (INN)

[Related pathways]
* Amino sugar and nucleotide sugar metabolism
